Pathway: Chloroalkane and chloroalkene degradation - Ruminiclostridium cellulolyticum
KEGG pathway cce00625
Organism: Ruminiclostridium cellulolyticum (Prokaryotes > Bacteria > Clostridia > Ruminiclostridium)
Projected from a reference pathway through KEGG orthologs, so not all of it need apply to this organism.
Class: Metabolism > Xenobiotics biodegradation and metabolism

Reactions:
- trans-3-Chloro-2-propene-1-ol => trans-3-Chloroallyl aldehyde. trans-3-Chloro-2-propene-1-ol + NAD+ <=> trans-3-Chloroallyl aldehyde + NADH + H+ (R05233, EC 1.1.1.1). Catalysed by acetaldehyde dehydrogenase / alcohol dehydrogenase: Ccel_3198.
- cis-3-Chloro-2-propene-1-ol => cis-3-Chloroallyl aldehyde. cis-3-Chloro-2-propene-1-ol + NAD+ <=> cis-3-Chloroallyl aldehyde + NADH + H+ (R05234, EC 1.1.1.1). Catalysed by acetaldehyde dehydrogenase / alcohol dehydrogenase: Ccel_3198.
- Acetylene => Ethylene. Acetylene + Reduced ferredoxin + 2 H+ + ATP + H2O <=> Ethylene + Oxidized ferredoxin + ADP + Orthophosphate (R05496, EC 1.18.6.1). Catalysed by nitrogenase iron protein NifH: Ccel_1616.
